Sphingolipid metabolism in Exophiala dermatitidis NIH/UT8656

Class: Lipid metabolism. Proteins placed by automatic annotation (unreviewed entries).

Member: sphingolipid 4-desaturase (EC 1.14.19.17). Genes: HMPREF1120_02393 (H6BSR7)
  an N-acylsphinganine + 2 Fe(II)-[cytochrome b5] + O2 + 2 H(+) = an N-acylsphing-4-enine + 2 Fe(III)-[cytochrome b5] + 2 H2O [RHEA:46544]
Other members. Genes: HMPREF1120_03059 (H6BUM4), HMPREF1120_06753 (H6C2H2)
